Synechococcus sp. NOUM97013

Carbohydrate-active enzymes of this genome, by CAZy family (locus or protein name [GenBank protein]).
Taxonomy ID: 1442555
Lineage: cellular organisms; Bacteria; Bacillati; Cyanobacteriota/Melainabacteria group; Cyanobacteriota; Cyanophyceae; Synechococcales; Synechococcaceae; Synechococcus; unclassified Synechococcus
Glycoside Hydrolases (GH) in 17 proteins; GlycosylTransferases (GT) in 42 proteins; Carbohydrate Esterases (CE) in 2 proteins; Carbohydrate-Binding Modules (CBM) in 7 proteins

GH3 (1): SynNOUM97013_02593 [QNI74633.1]
GH13 (2): SynNOUM97013_00586 [QNI72663.1]; SynNOUM97013_01853 [QNI73910.1]
GH13+CBM20 (1): SynNOUM97013_02866 [QNI74899.1]
GH23 (1): SynNOUM97013_00354 [QNI72444.1]
GH38 (1): SynNOUM97013_00339 [QNI72429.1]
GH57 (1): SynNOUM97013_00921 [QNI72990.1]
GH77 (1): SynNOUM97013_00964 [QNI73032.1]
GH100 (1): SynNOUM97013_00572 [QNI72654.1]
GH104 (2): SynNOUM97013_01506 [QNI73565.1]; SynNOUM97013_01897 [QNI73955.1]
GH116 (1): SynNOUM97013_00801 [QNI72872.1]
GHnc (2): SynNOUM97013_01969 [QNI74026.1]; SynNOUM97013_01313 [QNI73377.1]
GT2 (14): SynNOUM97013_00105 [QNI72200.1]; SynNOUM97013_01996 [QNI74053.1]; SynNOUM97013_00192 [QNI72285.1]; SynNOUM97013_00430 [QNI72517.1]; SynNOUM97013_00208 [QNI72301.1]; SynNOUM97013_00102 [QNI72197.1]; SynNOUM97013_00062 [QNI72160.1]; SynNOUM97013_02594 [QNI74634.1]; SynNOUM97013_00103 [QNI72198.1]; SynNOUM97013_00236 [QNI72328.1]; SynNOUM97013_00252 (fragment) [QNI72344.1]; SynNOUM97013_01285 [QNI73349.1]; SynNOUM97013_00637 [QNI72712.1]; SynNOUM97013_00254 (fragment) [QNI72346.1]
GT2+GT2 (1): SynNOUM97013_00104 [QNI72199.1]
GT4 (12): SynNOUM97013_00200 [QNI72293.1]; SynNOUM97013_00080 [QNI72178.1]; SynNOUM97013_00101 [QNI72196.1]; SynNOUM97013_00613 [QNI72688.1]; SynNOUM97013_00197 [QNI72290.1]; SynNOUM97013_00255 [QNI72347.1]; SynNOUM97013_00201 [QNI72294.1]; SynNOUM97013_00053 [QNI72151.1]; SynNOUM97013_02976 [QNI75010.1]; SynNOUM97013_00202 [QNI72295.1]; SynNOUM97013_00199 [QNI72292.1]; SynNOUM97013_02208 [QNI74263.1]
GT5 (1): SynNOUM97013_01150 [QNI73215.1]
GT9 (1): SynNOUM97013_02172 [QNI74227.1]
GT19 (1): SynNOUM97013_02292 [QNI74343.1]
GT20 (1): SynNOUM97013_01466 [QNI73525.1]
GT26 (1): SynNOUM97013_00311 (fragment) [QNI72402.1]
GT35 (1): SynNOUM97013_00181 [QNI72274.1]
GT41 (1): SynNOUM97013_02275 [QNI74327.1]
GT51 (2): SynNOUM97013_00668 [QNI72743.1]; SynNOUM97013_01274 [QNI73338.1]
GT81 (1): SynNOUM97013_02891 [QNI74924.1]
GT119 (2): SynNOUM97013_00492 [QNI72576.1]; SynNOUM97013_02380 [QNI74429.1]
GT121 (1): SynNOUM97013_00358 [QNI72448.1]
GTnc (2): SynNOUM97013_02484 [QNI74530.1]; SynNOUM97013_02601 [QNI74641.1]
CE9 (1): SynNOUM97013_02684 [QNI74723.1]
CE11 (1): SynNOUM97013_02295 [QNI74346.1]
CBM2 (1): SynNOUM97013_02724 [QNI74761.1]
CBM48+GH13 (3): SynNOUM97013_02265 [QNI74318.1]; SynNOUM97013_01920 [QNI73978.1]; SynNOUM97013_02871 [QNI74904.1]
CBM50 (1): SynNOUM97013_01395 [QNI73455.1]
CBM50+CBM50+CBM50 (1): SynNOUM97013_00584 [QNI72661.1]